Organism: Hordeum vulgare
Source: MapMan bin assignment (PLAZA 5.0)

Porphobilinogen synthase (2):
Horvu_MOREX_6H01G127400, Horvu_MOREX_7H01G574200

Porphobilinogen deaminase (1):
Horvu_MOREX_6H01G188400

Synthase (1):
Horvu_MOREX_4H01G454400

MapMan bin: Coenzyme metabolism > tetrapyrrol biosynthesis > uroporphyrinogen III formation
Identifier: 7.12.2
Parent bin: Coenzyme metabolism > tetrapyrrol biosynthesis
Child terms with annotated genes: Coenzyme metabolism > tetrapyrrol biosynthesis > uroporphyrinogen III formation > porphobilinogen synthase (2); Coenzyme metabolism > tetrapyrrol biosynthesis > uroporphyrinogen III formation > porphobilinogen deaminase (1); Coenzyme metabolism > tetrapyrrol biosynthesis > uroporphyrinogen III formation > uroporphyrinogen III synthase (1)
